L-histidine biosynthesis in Deinococcus geothermalis DSM 11300

Class: Amino-acid biosynthesis. Proteins placed by automatic annotation (unreviewed entries).

Sub-pathway: L-histidine from 5-phospho-alpha-D-ribose 1-diphosphate
Step 3 of 9: phosphoribosyl-AMP cyclohydrolase (EC 3.5.4.19); phosphoribosyl-ATP diphosphatase (EC 3.6.1.31). Genes: hisI (Dgeo_1901, Q1IX38)
  1-(5-phospho-beta-D-ribosyl)-5'-AMP + H2O = 1-(5-phospho-beta-D-ribosyl)-5-[(5-phospho-beta-D-ribosylamino)methylideneamino]imidazole-4-carboxamide [RHEA:20049]
  1-(5-phospho-beta-D-ribosyl)-ATP + H2O = 1-(5-phospho-beta-D-ribosyl)-5'-AMP + diphosphate + H(+) [RHEA:22828]
Step 5 of 9: imidazole glycerol-phosphate synthase (EC 4.3.2.10); glutaminase (EC 3.5.1.2). Genes: hisH (Dgeo_0980, Q1IZQ4)
  5-[(5-phospho-1-deoxy-D-ribulos-1-ylimino)methylamino]-1-(5-phospho-beta-D-ribosyl)imidazole-4-carboxamide + L-glutamine = D-erythro-1-(imidazol-4-yl)glycerol 3-phosphate + 5-amino-1-(5-phospho-beta-D-ribosyl)imidazole-4-carboxamide + L-glutamate + H(+) [RHEA:24793]
  L-glutamine + H2O = L-glutamate + NH4(+) [RHEA:15889]
Step 7 of 9: histidinol-phosphate transaminase (EC 2.6.1.9). Genes: hisC (Dgeo_0118, Q1J263)
  L-histidinol phosphate + 2-oxoglutarate = 3-(imidazol-4-yl)-2-oxopropyl phosphate + L-glutamate [RHEA:23744]
Step 8 of 9: histidinol-phosphatase (EC 3.1.3.15). Genes: Dgeo_1608 (Q1IXY1)
  L-histidinol phosphate + H2O = L-histidinol + phosphate [RHEA:14465]
Step 9 of 9: histidinol dehydrogenase (EC 1.1.1.23). Genes: hisD (Dgeo_0584, Q1J0U8)
  L-histidinol + 2 NAD(+) + H2O = L-histidine + 2 NADH + 3 H(+) [RHEA:20641]

Not placed at a step:
Other members. Genes: hisZ (Dgeo_0783, Q1J099)
